Streptomycin biosynthesis - Duffyella gerundensis
KEGG pathway ege00521
Organism: Duffyella gerundensis (Prokaryotes > Bacteria > Enterobacteria > Duffyella)
Projected from a reference pathway through KEGG orthologs, so not all of it need apply to this organism.
Class: Metabolism > Biosynthesis of other secondary metabolites

dTDP-L-Rha biosynthesis, Glc-1P => dTDP-L-Rha (module M00793, partly present)
Step 1: D-Glucose 1-phosphate => dTDP-glucose. dTTP + D-Glucose 1-phosphate <=> Diphosphate + dTDP-glucose (R02328, EC 2.7.7.24). Catalysed by glucose-1-phosphate thymidylyltransferase: rmlA2 (EM595_3331).
Step 2: dTDP-glucose => dTDP-4-oxo-6-deoxy-D-glucose. dTDP-glucose <=> dTDP-4-oxo-6-deoxy-D-glucose + H2O (R06513, EC 4.2.1.46). Catalysed by dTDP-glucose 4,6-dehydratase: rffG (EM595_3332).
Step 3: dTDP-4-oxo-6-deoxy-D-glucose => dTDP-4-dehydro-beta-L-rhamnose. Reaction R06514. No gene is listed for this step.
Step 4: dTDP-4-dehydro-beta-L-rhamnose => dTDP-L-rhamnose. Reaction R02777. No gene is listed for this step.

Further reactions
  D-Glucose 1-phosphate <=> D-Glucose 6-phosphate (R08639, EC 5.4.2.2). Catalysed by phosphoglucomutase: pgm (EM595_1097).
  1D-myo-Inositol 3-phosphate => myo-Inositol. 1D-myo-Inositol 3-phosphate + H2O <=> myo-Inositol + Orthophosphate (R01187, EC 3.1.3.25). Catalysed by myo-inositol-1(or 4)-monophosphatase: suhB (EM595_2686).
  myo-Inositol => 2,4,6/3,5-Pentahydroxycyclohexanone. myo-Inositol + NAD+ <=> 2,4,6/3,5-Pentahydroxycyclohexanone + NADH + H+ (R01183, EC 1.1.1.18). Catalysed by myo-inositol 2-dehydrogenase / D-chiro-inositol 1-dehydrogenase: iolG (EM595_0256), EM595_1552.
  D-Glucose => D-Glucose 6-phosphate. ATP + D-Glucose <=> ADP + D-Glucose 6-phosphate (R00299, EC 2.7.1.2). Catalysed by glucokinase: glk (EM595_2588).
